Glyoxylate and dicarboxylate metabolism - Sphaerobacter thermophilus
KEGG pathway sti00630
Organism: Sphaerobacter thermophilus (Prokaryotes > Bacteria > Thermomicrobiota > Sphaerobacter)
Derived from the reference map by orthology, which does not show that the pathway is active here.
Class: Metabolism > Carbohydrate metabolism

Glyoxylate cycle (module M00012, partly present)
1. Acetyl-CoA + Oxaloacetate <=> Citrate. Citrate + CoA <=> Acetyl-CoA + H2O + Oxaloacetate (R00351, EC 2.3.3.1, 2.3.3.5). Catalysed by citrate synthase: Sthe_0650, Sthe_3481.
2. Citrate <=> cis-Aconitate. Citrate <=> cis-Aconitate + H2O (R01325, EC 4.2.1.3). Catalysed by aconitate hydratase: Sthe_2772.
3. cis-Aconitate <=> Isocitrate. Isocitrate <=> cis-Aconitate + H2O (R01900, EC 4.2.1.3). Catalysed by aconitate hydratase: Sthe_2772.
4. Isocitrate => Glyoxylate. Reaction R00479. No gene is listed for this step.
5. Acetyl-CoA + Glyoxylate => (S)-Malate. (S)-Malate + CoA <=> Acetyl-CoA + H2O + Glyoxylate (R00472, EC 2.3.3.9). Catalysed by malate synthase: Sthe_2906. Alternatively: L-Malyl-CoA <=> Acetyl-CoA + Glyoxylate (R00473, EC 4.1.3.24). Catalysed by malyl-CoA/(S)-citramalyl-CoA lyase: Sthe_2064. Then: L-Malyl-CoA + H2O <=> (S)-Malate + CoA (R10612). No gene is listed for this reaction.
6. (S)-Malate <=> Oxaloacetate. (S)-Malate + NAD+ <=> Oxaloacetate + NADH + H+ (R00342, EC 1.1.1.37). Catalysed by malate dehydrogenase: Sthe_1112.

Propanoyl-CoA metabolism, propanoyl-CoA => succinyl-CoA (module M00741, partly present)
1. Propanoyl-CoA => (S)-Methylmalonyl-CoA. ATP + Propanoyl-CoA + HCO3- <=> ADP + Orthophosphate + (S)-Methylmalonyl-CoA (R01859, EC 6.4.1.3). Catalysed by acetyl-CoA/propionyl-CoA/long-chain acyl-CoA carboxylase, biotin carboxylase, biotin carboxyl carrier protein: Sthe_2003.
2. (S)-Methylmalonyl-CoA => (R)-Methylmalonyl-CoA. (R)-Methylmalonyl-CoA <=> (S)-Methylmalonyl-CoA (R02765, EC 5.1.99.1). Catalysed by methylmalonyl-CoA/ethylmalonyl-CoA epimerase: Sthe_2009.
3. (R)-Methylmalonyl-CoA <=> Succinyl-CoA (R00833, EC 5.4.99.2). Catalysed by methylmalonyl-CoA mutase, N-terminal domain: Sthe_1205, Sthe_2008; methylmalonyl-CoA mutase, C-terminal domain: Sthe_1206.

Further reactions
- Acetyl-CoA => Acetoacetyl-CoA. 2 Acetyl-CoA <=> CoA + Acetoacetyl-CoA (R00238, EC 2.3.1.9). Catalysed by acetyl-CoA C-acetyltransferase: Sthe_0112.
- (2S)-Ethylmalonyl-CoA <=> (2R)-Ethylmalonyl-CoA (R09979, EC 5.1.99.1). Catalysed by methylmalonyl-CoA/ethylmalonyl-CoA epimerase: Sthe_2009.
- L-erythro-3-Methylmalyl-CoA => Propanoyl-CoA + Glyoxylate. Propanoyl-CoA + Glyoxylate <=> L-erythro-3-Methylmalyl-CoA (R00934, EC 4.1.3.24). Catalysed by malyl-CoA/(S)-citramalyl-CoA lyase: Sthe_2064.
- Glycolate + Oxygen <=> Glyoxylate + Hydrogen peroxide (R00475, EC 1.1.3.15). Catalysed by glycolate dehydrogenase FAD-linked subunit: Sthe_0985; glycolate dehydrogenase FAD-binding subunit: Sthe_0986; glycolate dehydrogenase iron-sulfur subunit: Sthe_0987.
- Glyoxylate + L-Glutamate => 2-Oxoglutarate + Glycine. Glycine + 2-Oxoglutarate <=> Glyoxylate + L-Glutamate (R00372, EC 2.6.1.-). Catalysed by 2-aminoadipate transaminase: Sthe_0315, Sthe_3286.
- Glyoxylate => Glycine. L-Alanine + Glyoxylate <=> Pyruvate + Glycine (R00369, EC 2.6.1.-). Catalysed by 2-aminoadipate transaminase: Sthe_0315, Sthe_3286.
- Glycine => L-Serine. 5,10-Methylenetetrahydrofolate + Glycine + H2O <=> Tetrahydrofolate + L-Serine (R00945, EC 2.1.2.1). Catalysed by glycine hydroxymethyltransferase: Sthe_1283.
- Hydroxypyruvate => D-Glycerate. D-Glycerate + NAD+ <=> Hydroxypyruvate + NADH + H+ (R01388, EC 1.1.1.26). Catalysed by glyoxylate reductase: Sthe_1212, Sthe_2645.
- Glycine => Ammonia. Glycine + Tetrahydrofolate + NAD+ <=> 5,10-Methylenetetrahydrofolate + Ammonia + CO2 + NADH + H+ (R01221, EC 1.4.1.27). Catalysed by glycine cleavage system P protein (glycine dehydrogenase) subunit 1: Sthe_1285; glycine cleavage system P protein (glycine dehydrogenase) subunit 2: Sthe_0897; dihydrolipoyl dehydrogenase: Sthe_3478; glycine cleavage system T protein (aminomethyltransferase): Sthe_1287; glycine cleavage system H protein: Sthe_1286.
- Formate <=> CO2. Formate + NAD+ <=> H+ + CO2 + NADH (R00519, EC 1.17.1.9). Catalysed by formate dehydrogenase major subunit: Sthe_1651, Sthe_2474, Sthe_2475, Sthe_3388; formate dehydrogenase iron-sulfur subunit: Sthe_2476, Sthe_3389.
- Glycolate => Glyoxylate. Glycolate + Acceptor <=> Glyoxylate + Reduced acceptor (R00476, EC 1.1.99.14). Catalysed by glycolate dehydrogenase FAD-linked subunit: Sthe_0985; glycolate dehydrogenase FAD-binding subunit: Sthe_0986; glycolate dehydrogenase iron-sulfur subunit: Sthe_0987.
- Glycolate <=> Glyoxylate. Glycolate + NAD+ <=> Glyoxylate + NADH + H+ (R00717, EC 1.1.1.26). Catalysed by glyoxylate reductase: Sthe_1212, Sthe_2645.
- L-Glutamate => L-Glutamine. ATP + L-Glutamate + Ammonia <=> ADP + Orthophosphate + L-Glutamine (R00253, EC 6.3.1.2). Catalysed by glutamine synthetase: Sthe_2416, Sthe_2624, Sthe_2871.
- D-Glycerate <=> 2-Hydroxy-3-oxopropanoate. D-Glycerate + NAD+ <=> 2-Hydroxy-3-oxopropanoate + NADH + H+ (R01745, EC 1.1.1.60). Catalysed by 2-hydroxy-3-oxopropionate reductase: Sthe_3355.
- D-Glycerate <=> 2-Hydroxy-3-oxopropanoate. D-Glycerate + NADP+ <=> 2-Hydroxy-3-oxopropanoate + NADPH + H+ (R01747, EC 1.1.1.60). Catalysed by 2-hydroxy-3-oxopropionate reductase: Sthe_3355.
- D-Glycerate => 2-Phospho-D-glycerate. D-Glycerate + ATP <=> 2-Phospho-D-glycerate + ADP (R08572, EC 2.7.1.165). Catalysed by glycerate 2-kinase: Sthe_0502.
- Acetate => Acetyl-CoA. ATP + Acetate + CoA <=> AMP + Diphosphate + Acetyl-CoA (R00235, EC 6.2.1.1). Catalysed by acetyl-CoA synthetase: Sthe_1581, Sthe_2025, Sthe_2381, Sthe_3523.
- 4-Hydroxy-2-oxoglutarate <=> Pyruvate + Glyoxylate (R00470, EC 4.1.3.16, 4.1.3.42). Catalysed by 2-dehydro-3-deoxyphosphogluconate aldolase / (4S)-4-hydroxy-2-oxoglutarate aldolase: Sthe_0952; 4-hydroxy-2-oxoglutarate aldolase: Sthe_0488.
- N-Formylderivatives => Formate. Formamide + H2O <=> Formate + Ammonia (R00524, EC 3.5.1.49). Catalysed by formamidase: Sthe_1570, Sthe_2468, Sthe_2487.
- meso-Tartaric acid <=> 2-Hydroxy-3-oxosuccinate. meso-Tartaric acid + NAD+ <=> 2-Hydroxy-3-oxosuccinate + NADH + H+ (R02545, EC 1.1.1.93). Catalysed by tartrate dehydrogenase/decarboxylase / D-malate dehydrogenase: Sthe_3519.
- (R,R)-Tartaric acid <=> 2-Hydroxy-3-oxosuccinate. (R,R)-Tartaric acid + NAD+ <=> 2-Hydroxy-3-oxosuccinate + NADH + H+ (R06180, EC 1.1.1.93). Catalysed by tartrate dehydrogenase/decarboxylase / D-malate dehydrogenase: Sthe_3519.

Compounds on the reference map, across all species
Oxygen; CO2; Ammonia; Pyruvate; Acetyl-CoA; L-Glutamate; 2-Oxoglutarate; Hydrogen peroxide; Acetate; Oxaloacetate; Glycine; Succinate; Glyoxylate; Formate; L-Glutamine; L-Serine; Succinyl-CoA; Propanoyl-CoA; Glycerone phosphate; Butanoyl-CoA; (S)-Malate; Citrate; Glycolate; Hydroxypyruvate; 3-Phospho-D-glycerate; Oxalate; D-Glycerate; Glycolaldehyde; Isocitrate; Oxalyl-CoA; Acetoacetyl-CoA; cis-Aconitate; meso-Tartaric acid; 2-Phospho-D-glycerate; (S)-Methylmalonyl-CoA; Formyl-CoA; Crotonoyl-CoA; Pentanoyl-CoA; (R,R)-Tartaric acid; Dihydroxyfumarate; 2-Phosphoglycolate; 4-Hydroxy-2-oxoglutarate; 2-Hydroxy-3-oxopropanoate; D-Ribulose 1,5-bisphosphate; (R)-Methylmalonyl-CoA; Ethylene glycol; Mesaconate; 3-Ethylmalate; 3-Oxalomalate; 3-Propylmalate; Formyl phosphate; 2-Hydroxy-3-oxoadipate; 2-Hydroxy-3-oxosuccinate; trans-2,3-Epoxysuccinate; (R)-3-Hydroxybutanoyl-CoA; L-threo-3-Methylaspartate; L-Malyl-CoA; L-erythro-3-Methylmalyl-CoA; 2-Methylfumaryl-CoA; N-Formylderivatives; (2S)-Ethylmalonyl-CoA; (2S)-Methylsuccinyl-CoA; (2R)-Ethylmalonyl-CoA; D-Ribulose 1-phosphate

Modules complete in this genome
- Glycine cleavage system (M00621)

Related pathways
- Glycolysis / Gluconeogenesis; Citrate cycle (TCA cycle); Pentose phosphate pathway; Ascorbate and aldarate metabolism; Fatty acid degradation; Purine metabolism; Alanine, aspartate and glutamate metabolism; Glycine, serine and threonine metabolism; Pyruvate metabolism; Carbon fixation by Calvin cycle; Vitamin B6 metabolism; Nitrogen metabolism
